Organism: Campylobacter devanensis. Proteins placed by automatic annotation (unreviewed entries).

Member: lipid IVA 3-deoxy-D-manno-octulosonic acid transferase (EC 2.4.99.12). Genes: kdtA (CIGN_0824, A0A1X9SSC3)
  lipid IVA (E. coli) + CMP-3-deoxy-beta-D-manno-octulosonate = alpha-Kdo-(2->6)-lipid IVA (E. coli) + CMP + H(+) [RHEA:28066]

Pathway: LPS core biosynthesis (bacterial outer membrane biogenesis) in Campylobacter devanensis.
